Organism: Nitratireductor pacificus pht-3B. Proteins placed by automatic annotation (unreviewed entries).

Other members. Genes: lspA (NA2_04756, K2MCZ6)

Pathway: lipoprotein biosynthesis (signal peptide cleavage) (protein modification) in Nitratireductor pacificus pht-3B.
